7-cyano-7-deazaguanine biosynthesis in Aquirufa nivalisilvae

Class: Purine metabolism. Proteins placed by automatic annotation (unreviewed entries).

Member: 6-carboxytetrahydropterin synthase (EC 4.1.2.50). Genes: queD (HME7025_01347, A0A2S2DUY9), HME7025_01525 (A0A2S2DVF6)
  7,8-dihydroneopterin 3'-triphosphate + H2O = 6-carboxy-5,6,7,8-tetrahydropterin + triphosphate + acetaldehyde + 2 H(+) [RHEA:27966]
Member: 7-carboxy-7-deazaguanine synthase (EC 4.3.99.3). Genes: queE (HME7025_01118, A0A2S2DUA0)
  6-carboxy-5,6,7,8-tetrahydropterin + H(+) = 7-carboxy-7-carbaguanine + NH4(+) [RHEA:27974]
